# Lipid metabolism > glycerolipid biosynthesis > triacylglycerol > acyl-CoA:diacylglycerol acyltransferase activities > acyl-CoA:diacylglycerol acyltransferase (DGAT2)

Organism: Schrenkiella parvula
Source: MapMan bin assignment (PLAZA 5.0)

Genes assigned to this bin (1):
- Sp5g10720

Identifier: 5.2.3.1.2
Parent bin: Lipid metabolism > glycerolipid biosynthesis > triacylglycerol > acyl-CoA:diacylglycerol acyltransferase activities
